Gut microbiome atlas model msp_0067: Pantothenate and CoA biosynthesis
Organism: Prevotella sp. 109 & CAG:255 (metagenomic species pangenome msp_0067)
14 reactions.
The model file names no subsystems; reactions are grouped by the subsystem or pathway that their identifiers have in BiGG, VMH, KEGG or MetaCyc, so a group may be only a fragment of its pathway.

1. 2-Acetolactate pyruvate-lyase (carboxylating), EC 2.2.1.6, 4.1.3.18
   2 Pyruvate + H+ -> CO2 + ALCTT  (cytosol)

2. 2,3-Dihydroxy-3-methylbutanoate:NADP+ oxidoreductase (isomerizing), EC 1.1.1.86
   NADPH + H+ + ALCTT -> NADP + 2,3-Dihydroxy-isovalerate  (cytosol)

3. 2,3-Dihydroxy-3-methylbutanoate hydro-lyase, EC 4.2.1.9
   2,3-Dihydroxy-isovalerate -> H2O + 3-Methyl-2-oxobutanoate  (cytosol)

4. 5,10-Methylenetetrahydrofolate:3-methyl-2-oxobutanoate, EC 2.1.2.11
   H2O + 3-Methyl-2-oxobutanoate + 5-10-Methylenetetrahydrofolate <-> Tetrahydrofolate + 2-Dehydropantoate  (cytosol)

5. (R)-Pantoate:NADP+ 2-oxidoreductase, EC 1.1.1.169
   NADPH + H+ + 2-Dehydropantoate -> NADP + Pantoate  (cytosol)

6. ATP:pantothenate 4'-phosphotransferase, EC 2.7.1.33, 2.7.1.34
   ATP + Pantetheine -> ADP + Phosphopantetheine  (cytosol)

7. ATP:pantetheine-4'-phosphate adenylyltransferase, EC 2.7.7.3
   ATP + Phosphopantetheine <-> PPi + Dephospho-CoA  (cytosol)

8. ATP:dephospho-CoA 3'-phosphotransferase, EC 2.7.1.24
   ATP + Dephospho-CoA -> ADP + CoA  (cytosol)

9. Dephospho-CoA nucleotidohydrolase, EC 3.6.1.9
   H2O + Dephospho-CoA -> AMP + Phosphopantetheine  (cytosol)

10. ATP:pantothenate 4'-phosphotransferase, EC 2.7.1.33
   ATP + N-Pantothenoylcysteine <-> ADP + (R)-4'-Phosphopantothenoyl-L-cysteine  (cytosol)

11. N-[(R)-4'-Phosphopantothenoyl]-L-cysteine carboxy-lyase, EC 4.1.1.36
   H+ + (R)-4'-Phosphopantothenoyl-L-cysteine -> CO2 + Phosphopantetheine  (cytosol)

12. CoA:apo-[acyl-carrier-protein] pantetheinephosphotransferase, EC 2.7.8.7
   CoA + apo-ACP -> Adenosine 3-5-bisphosphate + ACP  (cytosol)

13. ATP:pantothenate 4'-phosphotransferase, EC 2.7.1.33
   ATP + PAN -> ADP + 4-phosphopantothenate  (cytosol)

14. phosphopantothenate-cysteine ligase, EC 6.3.2.5
   CTP + L-Cysteine + 4-phosphopantothenate -> PPi + CMP + (R)-4'-Phosphopantothenoyl-L-cysteine  (cytosol)